Cobalamin transport and metabolism - Bacillus paramobilis
KEGG pathway bpam04980
Organism: Bacillus paramobilis (Prokaryotes > Bacteria > Bacilli > Bacillus)
Genes are placed on KEGG's reference pathway by orthology. The organism may not use every step.
Only part of this genome's gene assignments is listed here.
Class: Organismal Systems > Digestive system

## Genes
metH (AABL52_06170): 5-methyltetrahydrofolate--homocysteine methyltransferase [K00548; EC 2.1.1.13]
